LOC103836804 targets (part 1 of 2)
Brassica rapa, PlantRegMap

Genes with the motif in their promoter (2347):
LOC103840825, LOC103834945, LOC103874359, LOC103837187, LOC103847368, LOC103852071, LOC103864207, LOC103827711, LOC103855618, LOC103866677, LOC103855458, LOC103827986, LOC103840834, LOC103862420, LOC103846542, LOC103873527, LOC103869433, LOC103843095, LOC103831465, LOC103852221, LOC103829886, LOC103867229, LOC103839735, LOC103836007, LOC103843447,
LOC103863221, LOC103841538, LOC103860587, LOC103866336, LOC103831184, LOC103871029, LOC103842056, LOC103871992, LOC103841409, LOC103868700, LOC103832965, LOC103859166, LOC103866102, LOC103846207, LOC103837146, LOC103843064, LOC103848830, LOC103859955, LOC103859355, LOC103869293, LOC103841784, LOC103868703, LOC103872020, LOC103873845, LOC103844681,
LOC103857760, LOC103865016, LOC103859106, LOC103837871, LOC103867264, LOC103837172, LOC103862672, LOC103871031, LOC103856268, LOC103846857, LOC103863708, LOC103846420, LOC103875290, LOC103833745, LOC103853373, LOC103828037, LOC103874969, LOC103828443, LOC103866847, LOC103847407, LOC103851891, LOC103873278, LOC103870668, LOC103836987, LOC103837186,
LOC103836969, LOC103852696, LOC103840759, LOC103874718, LOC103863055, LOC103838486, LOC103853272, LOC103870584, LOC103828995, LOC103833942, LOC103873915, LOC103847166, LOC103832662, LOC103848179, LOC103844095, LOC103850920, LOC103847352, LOC103848816, LOC103840819, LOC103846418, LOC103851012, LOC103839170, LOC103843134, LOC103830281, LOC103853626,
LOC103832972, LOC103856192, LOC103860401, LOC103845477, LOC103844720, LOC103829164, LOC103869720, LOC103857907, LOC103853627, LOC103835926, LOC103861356, LOC103859101, LOC103869211, LOC103829460, LOC103834398, LOC103854898, LOC103843674, LOC103856724, LOC103830640, LOC103836086, LOC103833677, LOC103830590, LOC103874999, LOC103841470, LOC103858513,
LOC103865019, LOC103872224, LOC103828757, LOC103857279, LOC103833361, LOC103837427, LOC103846191, LOC103855962, LOC103846570, LOC103862271, LOC103861410, LOC103850952, LOC103854795, LOC103833595, LOC103855669, LOC103844424, LOC103844465, LOC103868137, LOC103839117, LOC103835866, LOC103853395, LOC103830279, LOC103846498, LOC103871434, LOC103836669,
LOC103857801, LOC103849744, LOC103836163, LOC103833615, LOC103870859, LOC103867241, LOC103856316, LOC103848541, LOC103832354, LOC103829920, LOC103828365, LOC103874163, LOC103836309, LOC103832579, LOC103830254, LOC103844038, LOC103842977, LOC103865093, LOC103845489, LOC103847167, LOC103867513, LOC103832118, LOC103851112, LOC103834135, LOC103842567,
LOC103850483, LOC103847286, LOC103833061, LOC103857044, LOC103843914, LOC103838544, LOC103836506, LOC103853978, LOC103839576, LOC103828928, LOC103845134, LOC103856078, LOC103869155, LOC103861962, LOC103874339, LOC103851638, LOC103863244, LOC103837454, LOC103853336, LOC103838156, LOC103838732, LOC103874565, LOC103848211, LOC103870527, LOC103854324,
LOC103829000, LOC103872034, LOC103851137, LOC103848336, LOC103871292, LOC103835054, LOC103869484, LOC103845612, LOC103851773, LOC103846455, LOC103853917, LOC103864543, LOC103863898, LOC103833074, LOC103857882, LOC103832775, LOC103846630, LOC103860711, LOC103867555, LOC103863423, LOC103868252, LOC103853885, LOC103859700, LOC103866988, LOC103844967,
LOC103858295, LOC103850929, TRNAV-CAC, LOC103832899, LOC103838652, LOC103828838, LOC103863425, LOC103857677, LOC103848842, LOC103831657, LOC103853090, LOC103862326, LOC103860150, LOC103845189, LOC103854765, LOC103870864, LOC103853707, LOC103860532, LOC103841319, LOC103864803, LOC103853681, LOC103851754, LOC103853828, LOC103850625, LOC103829596,
LOC103860932, LOC103853579, LOC103868750, LOC103848693, LOC103832096, LOC103838237, LOC103828175, LOC103828867, LOC103847188, LOC103847774, LOC103865681, LOC103844447, LOC103847022, LOC103865939, LOC103848096, LOC103866700, LOC103833987, LOC103840983, LOC103828071, TRNAS-CGA, LOC103838036, LOC103856600, LOC103841916, LOC103852278, LOC103865930,
LOC103871932, LOC103854672, LOC103856790, LOC103862123, LOC103872918, LOC103834160, LOC103860672, LOC103859155, LOC103865949, LOC103827866, LOC103831397, LOC103857560, LOC103857240, LOC103859791, LOC103864642, LOC103834973, LOC103852624, LOC103874034, LOC103847326, LOC103850868, LOC103836337, LOC103841518, LOC103857265, LOC103874755, LOC103844666,
LOC103865555, LOC103859683, LOC103828903, LOC103833998, LOC103861499, LOC103862026, LOC103857557, LOC103847138, LOC103857740, LOC103861811, LOC103842897, LOC103841722, LOC103863495, LOC103853604, LOC103829862, LOC103864724, LOC103859283, LOC103860097, LOC103851329, LOC103844518, LOC103834914, LOC103853597, LOC103865422, LOC103856906, LOC103830347,
LOC103863413, LOC103861056, LOC103848393, LOC103856913, LOC103834272, LOC103863678, LOC103849598, LOC103873759, LOC103829856, LOC103858584, LOC103836144, LOC103850078, LOC103873893, LOC103874315, LOC103857110, LOC103829579, LOC103828575, LOC103840017, LOC103851162, LOC103838208, LOC103854648, LOC103873813, LOC103864130, LOC103851627, LOC103850335,
LOC103844680, LOC103874622, LOC103832704, LOC103873732, LOC103862999, LOC103840715, LOC103874302, LOC103840130, LOC103838988, LOC103857429, LOC103830582, LOC103836879, LOC103845221, LOC103861153, LOC103848535, LOC103864170, LOC103840412, LOC103830766, LOC103851089, LOC103866573, LOC103837641, LOC103851452, LOC103844049, LOC103855926, LOC103853338,
LOC103834946, LOC103874316, LOC103870600, LOC103872788, LOC103874434, LOC103844033, LOC103862136, LOC103843772, LOC103852044, LOC103869844, LOC103867067, LOC103841691, LOC103851066, LOC103841129, LOC103849586, LOC103871849, LOC103843885, LOC103835304, LOC103860746, LOC103849592, LOC103871846, LOC103857441, LOC103853298, LOC103846526, LOC103855704,
LOC103863667, LOC103838501, LOC103872143, LOC103859154, LOC103851078, LOC103850478, LOC103859921, LOC103850065, LOC103862240, LOC103861077, LOC103859428, LOC103837775, LOC103828542, LOC103854637, LOC103862310, LOC103848152, LOC103858243, LOC103837597, LOC103842355, LOC103850575, LOC103866171, LOC103847816, LOC103854097, LOC103841052, TRNAR-CCU,
LOC103867541, LOC103850696, LOC103837884, LOC103866974, LOC103859349, LOC103842223, LOC103863427, LOC103863435, LOC103842370, LOC103831312, LOC103849640, LOC103871005, LOC103829614, LOC103862677, LOC103871433, LOC103858933, LOC103872248, LOC103841507, LOC103839166, LOC103846601, LOC103874631, LOC103838321, LOC103828827, LOC103864608, LOC103837093,
LOC103837933, LOC103872952, LOC103842395, MIR5711, LOC103862064, LOC103870860, LOC103859116, LOC103835470, LOC103836269, LOC103840553, LOC103872585, LOC103844546, LOC103847126, LOC103861286, LOC103832977, LOC103833270, LOC103830010, LOC103874350, LOC103875181, LOC103867529, LOC103837117, LOC103851459, LOC103844532, LOC103834952, LOC103827598,
LOC103851772, LOC103854426, LOC103862425, LOC103859185, LOC103868113, LOC103859914, LOC103869712, LOC103828421, TRNAQ-CUG, LOC103858761, LOC103869238, LOC103855996, TRNAA-CGC, LOC103869013, LOC103827625, LOC103852638, TRNAL-CAG, LOC103841194, LOC103851464, LOC103829963, LOC103862245, LOC103835131, LOC103860014, LOC103849971, LOC103862963,
LOC103871855, LOC103849104, LOC103848236, LOC103873397, LOC103871234, LOC103849920, LOC103829769, LOC103843550, LOC103846141, LOC103835848, LOC103864044, LOC103873543, LOC103847190, LOC103835395, LOC103864914, LOC103850808, LOC103845218, LOC103843113, LOC103838878, LOC103832190, LOC103859657, LOC103855586, LOC103865941, LOC103853861, LOC103838106,
LOC103828718, LOC103841912, LOC103848523, LOC103870197, LOC103833950, LOC103854995, LOC103832269, LOC103828593, LOC103857591, LOC103859956, LOC103850158, LOC103842444, LOC103866244, LOC103865294, LOC103828964, LOC103849661, LOC103857739, LOC103840647, LOC103870306, TRNAV-AAC, LOC103838225, LOC103844662, LOC103853121, LOC103869875, LOC103850742,
LOC103842448, LOC103872137, LOC103867642, LOC103828346, LOC103845757, LOC103846809, LOC103856398, LOC103872195, LOC103835311, LOC103838077, LOC103841202, LOC103874696, LOC103830636, LOC103844672, LOC103835239, LOC103851454, LOC103834205, LOC103861113, LOC103841448, LOC103846785, LOC103856379, LOC103874896, LOC103868106, LOC103827950, LOC103857693,
LOC103828975, LOC103860262, LOC103863270, LOC103845792, LOC103836334, LOC103833681, LOC103829081, LOC103868952, LOC103870741, LOC103846523, LOC103840925, LOC103828948, LOC103869065, LOC103842879, LOC103857484, LOC103857054, LOC103862817, LOC103845843, LOC103827810, LOC103867148, LOC103859673, LOC103857273, LOC103859249, LOC103862694, LOC103847483,
LOC103840155, LOC103844330, LOC103834647, LOC103852254, LOC103865611, LOC103856516, LOC103849376, LOC103871519, LOC103852989, LOC103869491, LOC103845630, LOC103865840, LOC103841158, TRNAK-UUU, LOC103835444, LOC103840541, LOC103840678, LOC103856546, LOC103852458, LOC103857398, LOC103855665, LOC103874825, LOC103827776, LOC103873002, LOC103829908,
LOC103866189, LOC103832250, LOC103873540, LOC103851637, LOC103852718, TRNAH-GUG, LOC103870001, LOC103857150, LOC103859157, LOC103833388, LOC103867218, LOC103855068, LOC103871597, LOC103862815, LOC103864770, LOC103845608, LOC103872679, LOC103855183, LOC103833489, LOC103857371, LOC103838059, LOC103850961, LOC103841288, LOC103831052, LOC103842809,
LOC103864743, LOC103851450, LOC103856017, LOC103870376, LOC103849252, LOC103837672, LOC103867913, LOC103863501, LOC103874566, LOC103858376, LOC103855467, LOC103853453, LOC103833641, LOC103845335, LOC103860317, LOC103840411, LOC103850572, LOC103873618, LOC103867296, LOC103855286, LOC103846045, LOC103844226, LOC103873786, LOC103855488, LOC103849540,
LOC103835812, LOC103829668, LOC103828150, LOC103828688, LOC103830987, LOC103870102, LOC103862447, LOC103865547, LOC103871351, LOC103863405, LOC103828837, LOC103856770, LOC103872897, LOC103827559, LOC103828886, LOC103864726, LOC103864465, LOC103864310, LOC103854396, LOC103874769, LOC103835703, LOC103873044, LOC103831683, LOC103832299, LOC103849147,
LOC103854370, LOC103846835, LOC103858493, LOC103868794, LOC103874188, LOC103867297, LOC103833499, LOC103860474, LOC103847051, LOC103859431, LOC103858147, LOC103838498, LOC103856712, LOC103858119, LOC103837377, LOC103851079, LOC103838613, LOC103867995, LOC103875280, LOC103844516, LOC103854163, LOC103839391, LOC103836485, LOC103829235, LOC103830592,
LOC103833912, LOC103856949, LOC103827659, LOC103834955, LOC103843822, LOC103859188, LOC103833148, LOC103870996, LOC103842373, LOC103868463, LOC103852760, LOC103843811, LOC103865830, LOC103844868, LOC103834321, LOC103835386, LOC103857116, LOC103835740, LOC103862960, LOC103871444, LOC103863541, LOC103840527, LOC103855017, LOC103829802, LOC103830662,
LOC103836514, LOC103845671, LOC103860214, LOC103843780, LOC103832439, LOC103869052, LOC103858641, LOC103831467, LOC103860195, LOC103837571, TRNAL-UAA, LOC103865645, LOC103864118, LOC103872656, LOC103864313, LOC103856845, LOC103841421, LOC103860948, LOC103836278, LOC103855617, LOC103858941, LOC103839000, LOC103851385, LOC103839794, LOC103871378,
LOC103839038, LOC103873815, LOC103831373, LOC103843618, LOC103866810, LOC103852052, LOC103857996, LOC103837051, LOC103863208, LOC103857178, LOC103856133, LOC103844558, LOC103866775, LOC103867395, LOC103830697, LOC103859391, LOC103836673, LOC103844278, LOC103831851, LOC103860884, LOC103849238, TRNAF-GAA, LOC103872536, LOC103832217, LOC103832232,
LOC103832053, LOC103847401, LOC103848002, LOC103856221, LOC103846427, LOC103832119, LOC103851206, LOC103836648, LOC103828500, LOC103848209, LOC103846192, LOC103850876, LOC103827719, LOC103862033, LOC103865901, LOC103847552, LOC103855455, LOC103873895, LOC103829007, LOC103872560, LOC103828709, LOC103837068, LOC103860243, LOC103843409, LOC103849102,
LOC103848184, LOC103842788, LOC103841508, LOC103847054, LOC103847438, LOC103869423, LOC103828108, LOC103873189, LOC103860142, LOC103838522, LOC103860113, LOC103866627, LOC103858358, LOC103844605, LOC103840211, LOC103856477, LOC103865984, LOC103864427, LOC103861247, LOC103859746, LOC103870245, LOC103839325, LOC103827812, LOC103845568, LOC103852201,
LOC103831236, LOC103839923, LOC103864270, LOC103871983, LOC103860650, LOC103855845, LOC103834700, LOC103851724, LOC103845436, LOC103871319, LOC103870590, LOC103860472, LOC103847590, LOC103860430, LOC103854904, LOC103847598, LOC103836262, LOC103838499, LOC103857091, LOC103834045, LOC103846434, LOC103873680, LOC103837901, LOC103844056, LOC103870808,
LOC103841919, LOC103867715, LOC103873511, LOC103842628, LOC103861054, LOC103872001, LOC103872183, LOC103846289, LOC103845152, LOC103831611, LOC103833690, LOC103851181, LOC103837671, LOC103850744, LOC103843717, LOC103834020, LOC103849980, LOC103843739, LOC103860412, LOC103870727, LOC103853744, LOC103870302, LOC103840929, LOC103830785, LOC103832052,
LOC103864820, LOC103832563, LOC103875084, LOC103864027, LOC103859656, LOC103864256, LOC103833990, LOC103866629, LOC103869633, LOC103837031, LOC103836748, LOC103832466, LOC103843911, LOC103873700, LOC103841428, LOC103863584, LOC103836175, LOC103872590, LOC103846859, LOC103868401, LOC103827597, LOC103851363, LOC103852240, LOC103838221, LOC103836597,
LOC103836015, LOC103828971, LOC103863493, LOC103853204, LOC103863428, LOC103837582, LOC103863808, LOC103828540, LOC103840658, LOC103831460, LOC103834706, LOC103868400, LOC103833775, LOC103847173, LOC103866482, LOC103862937, LOC103837501, TRNAQ-UUG, LOC103838061, LOC103830429, LOC103850883, LOC103872723, LOC103851836, LOC103850925, LOC103843321,
LOC103864666, LOC103847980, LOC103829330, LOC103856375, LOC103851483, LOC103840641, LOC103847877, LOC103870986, LOC103830181, LOC103844603, LOC103857369, LOC103845062, LOC103847488, LOC103834701, LOC103841083, LOC103866208, LOC103865315, LOC103842744, LOC103835105, LOC103840406, LOC103868667, LOC103836314, LOC103863874, LOC103855743, LOC103848287,
LOC103874630, LOC103872979, LOC103850356, LOC103830849, LOC103831170, LOC103846688, LOC103873571, LOC103863124, LOC103843368, LOC103847978, LOC103861674, LOC103836338, LOC103847453, LOC103847419, LOC103866140, LOC103848823, LOC103853270, LOC103838606, LOC103871335, LOC103866905, LOC103859263, LOC103874893, LOC103846380, LOC103867124, LOC103856643,
LOC103874862, LOC103842288, LOC103854581, LOC103847432, LOC103866766, LOC103845651, LOC103867329, LOC103875253, LOC103847711, LOC103867157, LOC103856497, LOC103865037, LOC103846109, LOC103842126, LOC103859328, LOC103828545, LOC103839667, LOC103833470, LOC103838228, LOC103864633, LOC103858689, LOC103838936, LOC103871241, LOC103840832, LOC103831212,
LOC103840878, LOC103851748, LOC103870152, LOC103834464, LOC103841084, LOC103867281, LOC103831150, LOC103845224, LOC103858199, LOC103829522, LOC103873008, LOC103848273, LOC103846385, LOC103875118, LOC103860339, LOC103866192, LOC103858774, LOC103840962, LOC103853633, LOC103843142, LOC103862336, LOC103828455, LOC103834908, LOC103860126, LOC103867358,
LOC103863997, LOC103871722, LOC103833667, LOC103832573, LOC103836754, LOC103849143, LOC103864687, LOC103845863, LOC103861856, LOC103865654, LOC103833490, LOC103863163, LOC103874579, LOC103852313, LOC103839358, LOC103832981, LOC103829171, LOC103842547, LOC103858356, LOC103871030, LOC103851006, LOC103833100, LOC103840498, LOC103840315, LOC103852995,
LOC103857880, LOC103858853, LOC103852444, LOC103834454, LOC103845118, LOC103855302, LOC103870368, LOC103835149, LOC103859495, LOC103831258, LOC103862480, LOC103850170, LOC103862126, LOC103848092, LOC103832035, LOC103846791, LOC103840041, LOC103836653, LOC103840275, LOC103849058, LOC103847434, LOC103858107, LOC103874881, LOC103862486, LOC103837622,
LOC103840277, LOC103861110, LOC103829455, LOC103842120, LOC103851628, LOC103844171, LOC103852802, LOC103870318, LOC103858195, LOC103867700, LOC103847219, LOC103827942, LOC103854788, LOC103858866, LOC103828512, LOC103859217, LOC103828577, LOC103849345, LOC103845619, LOC103868859, LOC103832986, LOC103864153, LOC103854868, LOC103838490, LOC103862015,
LOC103866946, LOC103838170, LOC103849210, LOC103851575, LOC103834814, LOC103861309, LOC103867359, LOC103828568, LOC103851010, LOC103857395, LOC103862827, LOC103858499, LOC103845632, LOC103853578, TRNAE-UUC, LOC103839466, LOC103867156, LOC103843561, LOC103834047, TRNAY-GUA, LOC103851133, LOC103842481, LOC103832939, LOC103853784, LOC103845809,
LOC103874303, LOC103848865, LOC103848245, LOC103872977, LOC103855113, LOC103832923, LOC103858385, LOC103833369, LOC103841948, LOC103831954, LOC103829506, LOC103864717, LOC103848271, LOC103855705, LOC103833789, LOC103854328, LOC103859413, LOC103849810, LOC103875061, LOC103868761, LOC103858445, LOC103862717, LOC103867931, LOC103853264, LOC103852066
